Guanine degradation in Citreimonas salinaria

Class: Purine metabolism. Proteins placed by automatic annotation (unreviewed entries).

Sub-pathway: xanthine from guanine
Step 1 of 1: guanine deaminase (EC 3.5.4.3). Genes: SAMN05444340_10222 (A0A1H3FX55)
  guanine + H2O + H(+) = xanthine + NH4(+) [RHEA:14665]
